L-proline biosynthesis in Sphingomonas kaistensis

Class: Amino-acid biosynthesis. Proteins placed by automatic annotation (unreviewed entries).

Sub-pathway: L-glutamate 5-semialdehyde from L-glutamate
Step 1 of 2: glutamate 5-kinase (EC 2.7.2.11). Genes: proB (GGQ97_002015, A0A7X5Y6U2)
  L-glutamate + ATP = L-glutamyl 5-phosphate + ADP [RHEA:14877]
Step 2 of 2: glutamate-5-semialdehyde dehydrogenase (EC 1.2.1.41). Genes: proA (GGQ97_002014, A0A7X5Y9X1)
  L-glutamate 5-semialdehyde + phosphate + NADP(+) = L-glutamyl 5-phosphate + NADPH + H(+) [RHEA:19541]

Sub-pathway: L-proline from L-glutamate 5-semialdehyde
Step 1 of 1: pyrroline-5-carboxylate reductase (EC 1.5.1.2). Genes: proC (GGQ97_001956, A0A7X5Y6L4)
  L-proline + NADP(+) = (S)-1-pyrroline-5-carboxylate + NADPH + 2 H(+) [RHEA:14109]
  L-proline + NAD(+) = (S)-1-pyrroline-5-carboxylate + NADH + 2 H(+) [RHEA:14105]
